Organism: Prunella fulvescens. Proteins placed by automatic annotation (unreviewed entries).

Sub-pathway: serotonin from L-tryptophan
Step 1 of 2: tryptophan 5-monooxygenase (EC 1.14.16.4). Genes: Tph1 (PRUFUL_R00204, A0A7L2ZYM1)
  (6R)-L-erythro-5,6,7,8-tetrahydrobiopterin + L-tryptophan + O2 = 5-hydroxy-L-tryptophan + (4aS,6R)-4a-hydroxy-L-erythro-5,6,7,8-tetrahydrobiopterin [RHEA:16709]

Pathway: serotonin biosynthesis (aromatic compound metabolism) in Prunella fulvescens.
